Glycerol degradation via glycerol kinase pathway in Nyctibius grandis

Class: Polyol metabolism. Proteins placed by automatic annotation (unreviewed entries).

Other members. Genes: Gk (NYCGRA_R06386, A0A7L2G700)
